A KEGG organism pathway
Organism: Candidatus Sarcina troglodytae (Prokaryotes > Bacteria > Clostridia > Sarcina)
Derived from the reference map by orthology, which does not show that the pathway is active here.

## Reactions
* dTDP-glucose => dTDP-4-oxo-6-deoxy-D-glucose. dTDP-glucose <=> dTDP-4-oxo-6-deoxy-D-glucose + H2O (R06513, EC 4.2.1.46). Catalysed by dTDP-glucose 4,6-dehydratase: rfbB (HH195_01880).
* (S)-4-Hydroxymandelate => 4-Hydroxyphenylglyoxylate. (S)-4-Hydroxymandelate + Oxygen <=> 4-Hydroxyphenylglyoxylate + Hydrogen peroxide (R06633, EC 1.1.3.46). Catalysed by 4-hydroxymandelate oxidase: HH195_07595, HH195_11630.

The pathway described above: Biosynthesis of vancomycin group antibiotics - Candidatus Sarcina troglodytae
KEGG pathway sarj01055
Class: Metabolism > Metabolism of terpenoids and polyketides
